Organism: Flavobacterium fontis. Proteins placed by automatic annotation (unreviewed entries).

Sub-pathway: 1-deoxy-D-xylulose 5-phosphate from D-glyceraldehyde 3-phosphate and pyruvate
Step 1 of 1: 1-deoxy-D-xylulose-5-phosphate synthase (EC 2.2.1.7). Genes: dxs (SAMN05444377_103144, A0A1M4YLH9)
  D-glyceraldehyde 3-phosphate + pyruvate + H(+) = 1-deoxy-D-xylulose 5-phosphate + CO2 [RHEA:12605]

Pathway: 1-deoxy-D-xylulose 5-phosphate biosynthesis (metabolic intermediate biosynthesis) in Flavobacterium fontis.
